Organism: Mollisia scopiformis. Proteins placed by automatic annotation (unreviewed entries).

Sub-pathway: biuret from cyanurate
Step 1 of 1: cyanuric acid amidohydrolase (EC 3.5.2.15). Genes: LY89DRAFT_411138 (A0A132B1W0)
  cyanurate + H2O = 1-carboxybiuret + H(+) [RHEA:70363]

Pathway: atrazine degradation (xenobiotic degradation) in Mollisia scopiformis.
